Organism: Streptomyces bingchenggensis BCW-1. Proteins placed by automatic annotation (unreviewed entries).

Sub-pathway: L-seryl-tRNA(Sec) from L-serine and tRNA(Sec)
Step 1 of 1: serine--tRNA ligase (EC 6.1.1.11). Genes: serS1 (SBI_05289, D7C722)
  tRNA(Ser) + L-serine + ATP = L-seryl-tRNA(Ser) + AMP + diphosphate + H(+) [RHEA:12292]
  tRNA(Sec) + L-serine + ATP = L-seryl-tRNA(Sec) + AMP + diphosphate + H(+) [RHEA:42580]

Pathway: selenocysteinyl-tRNA(Sec) biosynthesis (aminoacyl-trna biosynthesis) in Streptomyces bingchenggensis BCW-1.
